# Folate transport and metabolism - Desulfuromonas sp. DDH964
KEGG pathway deu04981
Organism: Desulfuromonas sp. DDH964 (Prokaryotes > Bacteria > Thermodesulfobacteriota > Desulfuromonas)
Genes are placed on KEGG's reference pathway by orthology. The organism may not use every step.
Class: Organismal Systems > Digestive system

## Genes
- DBW_1297: dihydrofolate reductase [K00287; EC 1.5.1.3]
- DBW_2529: 5-methyltetrahydrofolate--homocysteine S-methyltransferase, cobalamin-dependent [K00548; EC 2.1.1.13]
- DBW_2530: 5-methyltetrahydrofolate--homocysteine S-methyltransferase, cobalamin-dependent [K00548; EC 2.1.1.13]
- DBW_3057: 5-methyltetrahydrofolate--homocysteine S-methyltransferase, cobalamin-dependent [K00548; EC 2.1.1.13]
- DBW_1824: serine hydroxymethyltransferase [K00600; EC 2.1.2.1]
- DBW_2699: 5-formyltetrahydrofolate cyclo-ligase [K01934; EC 6.3.3.2]
